A KEGG organism pathway
Organism: Cellulosilyticum sp. WCF-2 (Prokaryotes > Bacteria > Clostridia > Cellulosilyticum)
Genes are placed on KEGG's reference pathway by orthology. The organism may not use every step.

Reactions
  2-Oxo-3-hydroxy-4-phosphobutanoate <=> O-Phospho-4-hydroxy-L-threonine. O-Phospho-4-hydroxy-L-threonine + 2-Oxoglutarate <=> 2-Oxo-3-hydroxy-4-phosphobutanoate + L-Glutamate (R05085, EC 2.6.1.52). Catalysed by phosphoserine aminotransferase: serC (EKH84_12580).
  Pyridoxine phosphate => Pyridoxal phosphate. Pyridoxine phosphate + Oxygen <=> Hydrogen peroxide + Pyridoxal phosphate (R00278, EC 1.4.3.5). Catalysed by pyridoxamine 5'-phosphate oxidase: EKH84_20920.
  D-Ribose 5-phosphate + D-Glyceraldehyde 3-phosphate + L-Glutamine => Pyridoxal phosphate. D-Ribose 5-phosphate + D-Glyceraldehyde 3-phosphate + L-Glutamine <=> Pyridoxal phosphate + L-Glutamate + 3 H2O + Orthophosphate (R10089, EC 4.3.3.6). Catalysed by pyridoxal 5'-phosphate synthase pdxS subunit: pdxS (EKH84_05670); pyridoxal 5'-phosphate synthase pdxT subunit: pdxT (EKH84_05675).
  O-Phospho-4-hydroxy-L-threonine => 4-Hydroxy-L-threonine. O-Phospho-4-hydroxy-L-threonine + H2O <=> 4-Hydroxy-L-threonine + Orthophosphate (R05086, EC 4.2.3.1). Catalysed by threonine synthase: EKH84_09360.
  Pyridoxal => Pyridoxal phosphate. ATP + Pyridoxal <=> ADP + Pyridoxal phosphate (R00174, EC 2.7.1.35). Catalysed by pyridoxine kinase: EKH84_00870.
  Pyridoxine <=> Pyridoxal. Pyridoxine + Oxygen <=> Pyridoxal + Hydrogen peroxide (R01711, EC 1.4.3.5). Catalysed by pyridoxamine 5'-phosphate oxidase: EKH84_20920.
  Pyridoxine => Pyridoxine phosphate. ATP + Pyridoxine <=> ADP + Pyridoxine phosphate (R01909, EC 2.7.1.35). Catalysed by pyridoxine kinase: EKH84_00870.
  Pyridoxamine phosphate => Pyridoxal phosphate. Pyridoxamine phosphate + H2O + Oxygen <=> Pyridoxal phosphate + Ammonia + Hydrogen peroxide (R00277, EC 1.4.3.5). Catalysed by pyridoxamine 5'-phosphate oxidase: EKH84_20920.
  Pyridoxamine <=> Pyridoxal. Pyridoxamine + H2O + Oxygen <=> Pyridoxal + Ammonia + Hydrogen peroxide (R01710, EC 1.4.3.5). Catalysed by pyridoxamine 5'-phosphate oxidase: EKH84_20920.
  Pyridoxamine => Pyridoxamine phosphate. ATP + Pyridoxamine <=> ADP + Pyridoxamine phosphate (R02493, EC 2.7.1.35). Catalysed by pyridoxine kinase: EKH84_00870.

This pathway is Vitamin B6 metabolism - Cellulosilyticum sp. WCF-2.
KEGG pathway cew00750
Class: Metabolism > Metabolism of cofactors and vitamins

Modules complete in this genome
  Pyridoxal phosphate biosynthesis, R5P + glyceraldehyde-3P + glutamine => pyridoxal-P (M00916)
